Organism: Desulfopila aestuarii DSM 18488. Proteins placed by automatic annotation (unreviewed entries).

Member: D-alanine--D-alanine ligase (EC 6.3.2.4). Genes: ddl (SAMN02745220_02419, A0A1M7Y7Y3)
  2 D-alanine + ATP = D-alanyl-D-alanine + ADP + phosphate + H(+) [RHEA:11224]
Member: UDP-N-acetylmuramate dehydrogenase (EC 1.3.1.98). Genes: murB (SAMN02745220_03179, A0A1M7YBE2)
  UDP-N-acetyl-alpha-D-muramate + NADP(+) = UDP-N-acetyl-3-O-(1-carboxyvinyl)-alpha-D-glucosamine + NADPH + H(+) [RHEA:12248]
Member: glutamate racemase (EC 5.1.1.3). Genes: murI (SAMN02745220_00800, A0A1M7XZE0)
  L-glutamate = D-glutamate [RHEA:12813]
Member: UDP-N-acetylmuramoyl-L-alanine--D-glutamate ligase (EC 6.3.2.9). Genes: murD (SAMN02745220_00744, A0A1M7XZ72)
  UDP-N-acetyl-alpha-D-muramoyl-L-alanine + D-glutamate + ATP = UDP-N-acetyl-alpha-D-muramoyl-L-alanyl-D-glutamate + ADP + phosphate + H(+) [RHEA:16429]
Member: UDP-N-acetylglucosamine 1-carboxyvinyltransferase (EC 2.5.1.7). Genes: murA (SAMN02745220_03485, A0A1M7YCU8)
  phosphoenolpyruvate + UDP-N-acetyl-alpha-D-glucosamine = UDP-N-acetyl-3-O-(1-carboxyvinyl)-alpha-D-glucosamine + phosphate [RHEA:18681]
Member: UDP-N-acetylmuramate--L-alanine ligase (EC 6.3.2.8). Genes: murC (SAMN02745220_00742, A0A1M7XZK9), SAMN02745220_01662 (A0A1M7Y476)
  UDP-N-acetyl-alpha-D-muramate + L-alanine + ATP = UDP-N-acetyl-alpha-D-muramoyl-L-alanine + ADP + phosphate + H(+) [RHEA:23372]
Member: UDP-N-acetylmuramoyl-L-alanyl-D-glutamate--2,6-diaminopimelate ligase (EC 6.3.2.13); UDP-N-acetylmuramoyl-tripeptide--D-alanyl-D-alanine ligase (EC 6.3.2.10). Genes: murE (SAMN02745220_00746, A0A1M7XZ57)
  UDP-N-acetyl-alpha-D-muramoyl-L-alanyl-D-glutamate + meso-2,6-diaminopimelate + ATP = UDP-N-acetyl-alpha-D-muramoyl-L-alanyl-gamma-D-glutamyl-meso-2,6-diaminopimelate + ADP + phosphate + H(+) [RHEA:23676]
  D-alanyl-D-alanine + UDP-N-acetyl-alpha-D-muramoyl-L-alanyl-gamma-D-glutamyl-meso-2,6-diaminopimelate + ATP = UDP-N-acetyl-alpha-D-muramoyl-L-alanyl-gamma-D-glutamyl-meso-2,6-diaminopimeloyl-D-alanyl-D-alanine + ADP + phosphate + H(+) [RHEA:28374]
Member: peptidoglycan glycosyltransferase (EC 2.4.99.28). Genes: SAMN02745220_00854 (A0A1M7XZU3), rodA (SAMN02745220_00996, A0A1M7Y0Z0), SAMN02745220_02503 (A0A1M7Y893), mtgA (SAMN02745220_03104, A0A1M7YBA9)
  [GlcNAc-(1->4)-Mur2Ac(oyl-L-Ala-gamma-D-Glu-L-Lys-D-Ala-D-Ala)](n)-di-trans,octa-cis-undecaprenyl diphosphate + beta-D-GlcNAc-(1->4)-Mur2Ac(oyl-L-Ala-gamma-D-Glu-L-Lys-D-Ala-D-Ala)-di-trans,octa-cis-undecaprenyl diphosphate = [GlcNAc-(1->4)-Mur2Ac(oyl-L-Ala-gamma-D-Glu-L-Lys-D-Ala-D-Ala)](n+1)-di-trans,octa-cis-undecaprenyl diphosphate + di-trans,octa-cis-undecaprenyl diphosphate + H(+) [RHEA:23708]
Member: phospho-N-acetylmuramoyl-pentapeptide-transferase (EC 2.7.8.13). Genes: mraY (SAMN02745220_00745, A0A1M7XZ58)
  UDP-N-acetyl-alpha-D-muramoyl-L-alanyl-gamma-D-glutamyl-meso-2,6-diaminopimeloyl-D-alanyl-D-alanine + di-trans,octa-cis-undecaprenyl phosphate = di-trans,octa-cis-undecaprenyl diphospho-N-acetyl-alpha-D-muramoyl-L-alanyl-D-glutamyl-meso-2,6-diaminopimeloyl-D-alanyl-D-alanine + UMP [RHEA:28386]
Member: undecaprenyldiphospho-muramoylpentapeptide beta-N-acetylglucosaminyltransferase (EC 2.4.1.227). Genes: murG (SAMN02745220_00743, A0A1M7XZ91)
  di-trans,octa-cis-undecaprenyl diphospho-N-acetyl-alpha-D-muramoyl-L-alanyl-D-glutamyl-meso-2,6-diaminopimeloyl-D-alanyl-D-alanine + UDP-N-acetyl-alpha-D-glucosamine = di-trans,octa-cis-undecaprenyl diphospho-[N-acetyl-alpha-D-glucosaminyl-(1->4)]-N-acetyl-alpha-D-muramoyl-L-alanyl-D-glutamyl-meso-2,6-diaminopimeloyl-D-alanyl-D-alanine + UDP + H(+) [RHEA:31227]
Other members. Genes: murJ (SAMN02745220_01240, A0A1M7Y203), SAMN02745220_01634 (A0A1M7Y426), SAMN02745220_02450 (A0A1M7Y7Z1), SAMN02745220_02943 (A0A1M7YAH5), SAMN02745220_03332 (A0A1M7YCL1)

Pathway: peptidoglycan biosynthesis (cell wall biogenesis) in Desulfopila aestuarii DSM 18488.
